Organism: Bordetella genomosp. 10. Proteins placed by automatic annotation (unreviewed entries).

Member: 3-hydroxyacyl-CoA dehydrogenase (EC 1.1.1.35). Genes: CAL29_27075 (A0A261S2I3), CAL29_29920 (A0A261S4H6), CAL29_00590 (A0A261SHW1), CAL29_02925 (A0A261SJ06)
  a (3S)-3-hydroxyacyl-CoA + NAD(+) = a 3-oxoacyl-CoA + NADH + H(+) [RHEA:22432]

Pathway: fatty acid beta-oxidation (lipid metabolism) in Bordetella genomosp. 10.
